A KEGG organism pathway
Organism: Streptomyces antimycoticus (Prokaryotes > Bacteria > Actinomycetota > Streptomyces)
Genes are placed on KEGG's reference pathway by orthology. The organism may not use every step.
Only part of this genome's gene assignments is listed here.

Interactions and regulation (reference wiring, genes placed by orthology):
  D-Glucose is linked to QR300_37300 [crr] (relation type not given).
  QR300_37300 [crr] is linked to D-Glucose 6-phosphate (relation type not given).
  pfkB is linked to beta-D-Fructose 1,6-bisphosphate (relation type not given).
  N-Acetyl-D-glucosamine is linked to QR300_26585 [nagE] (relation type not given).
  QR300_26585 [nagE] is linked to N-Acetyl-D-glucosamine 6-phosphate (relation type not given).
  Maltose/D-Glucose is linked to QR300_37300 [crr] (relation type not given).
  QR300_37300 [crr] is linked to Maltose 6'-phosphate/D-Glucose 6-phosphate (relation type not given).
  Arbutin/Salicin/Cellobiose is linked to QR300_37300 [crr] (relation type not given).
  QR300_37300 [crr] is linked to Arbutin 6-phosphate/Salicin 6-phosphate/6-Phospho-beta-D-glucosyl-(1,4)-D-glucose (relation type not given).
  alpha,alpha-Trehalose is linked to QR300_37300 [crr] (relation type not given).
  QR300_37300 [crr] is linked to alpha,alpha'-Trehalose 6-phosphate (relation type not given).
  N-Acetylmuramate is linked to QR300_37300 [crr] (relation type not given).
  QR300_37300 [crr] is linked to N-Acetylmuramic acid 6-phosphate (relation type not given).
  D-Mannose activates QR300_25895 [manP] by phosphorylation.
  QR300_25895 [manP] activates D-Mannose 6-phosphate by phosphorylation.
  Ascorbate is linked to the complex of QR300_39930 [ulaA] + QR300_39925 [ulaC] (relation type not given).
  The complex of QR300_39930 [ulaA] + QR300_39925 [ulaC] is linked to L-Ascorbate 6-phosphate (relation type not given).

Genes:
  pfkB (QR300_17870): 1-phosphofructokinase [K00882; EC 2.7.1.56]
  QR300_17865: fructose-specific PTS transporter subunit EIIC [K02770; EC 2.7.1.202]
  QR300_37300: sugar PTS system EIIA component [K02777; EC 2.7.1.-]
  QR300_26585: PTS transporter subunit EIIC [K02804; EC 2.7.1.193]
  QR300_39925: PTS sugar transporter subunit IIA [K02821; EC 2.7.1.194]
  QR300_39930: PTS ascorbate transporter subunit IIC [K03475]
  ptsP (QR300_37295): phosphoenolpyruvate--protein phosphotransferase [K08483; EC 2.7.3.9]
  QR300_25895: fructose-specific PTS transporter subunit EIIC [K25814; EC 2.7.1.191]

The pathway described above: Phosphotransferase system (PTS) - Streptomyces antimycoticus
KEGG pathway sant02060
Class: Environmental Information Processing > Membrane transport
